[NiFe] hydrogenase maturation in Mycobacterium bourgelatii

Class: Protein modification. Proteins placed by automatic annotation (unreviewed entries).

Member. Genes: hypF_1 (MBOU_17810, A0A7I9YM60), hypF_2 (MBOU_32280, A0A7I9YR79)
  C-terminal L-cysteinyl-[HypE protein] + carbamoyl phosphate + ATP + H2O = C-terminal S-carboxamide-L-cysteinyl-[HypE protein] + AMP + phosphate + diphosphate + H(+) [RHEA:55636]
